Malonyl-CoA biosynthesis in [Haemophilus] ducreyi 35000HP

Class: Lipid metabolism. Proteins placed by automatic annotation (unreviewed entries).

Sub-pathway: malonyl-CoA from acetyl-CoA
Step 1 of 1: biotin carboxylase (EC 6.3.4.14). Genes: accC (HD_0635, Q7VNC0)
  N(6)-biotinyl-L-lysyl-[protein] + hydrogencarbonate + ATP = N(6)-carboxybiotinyl-L-lysyl-[protein] + ADP + phosphate + H(+) [RHEA:13501]
